L-lysine biosynthesis via DAP pathway in Corynebacterium resistens DSM 45100

Class: Amino-acid biosynthesis. Proteins placed by automatic annotation (unreviewed entries).

Sub-pathway: (S)-tetrahydrodipicolinate from L-aspartate
Step 1 of 4: aspartate kinase (EC 2.7.2.4). Genes: lysC (CRES_2048, F8DXR4)
  L-aspartate + ATP = 4-phospho-L-aspartate + ADP [RHEA:23776]
Step 2 of 4: aspartate-semialdehyde dehydrogenase (EC 1.2.1.11). Genes: asd (CRES_2047, F8DXR3)
  L-aspartate 4-semialdehyde + phosphate + NADP(+) = 4-phospho-L-aspartate + NADPH + H(+) [RHEA:24284]
Step 3 of 4: 4-hydroxy-tetrahydrodipicolinate synthase (EC 4.3.3.7). Genes: dapA (CRES_1223, F8DY20)
  L-aspartate 4-semialdehyde + pyruvate = (2S,4S)-4-hydroxy-2,3,4,5-tetrahydrodipicolinate + H2O + H(+) [RHEA:34171]
Step 4 of 4: 4-hydroxy-tetrahydrodipicolinate reductase (EC 1.17.1.8). Genes: dapB (CRES_1225, F8DY22)
  (S)-2,3,4,5-tetrahydrodipicolinate + NAD(+) + H2O = (2S,4S)-4-hydroxy-2,3,4,5-tetrahydrodipicolinate + NADH + H(+) [RHEA:35323]
  (S)-2,3,4,5-tetrahydrodipicolinate + NADP(+) + H2O = (2S,4S)-4-hydroxy-2,3,4,5-tetrahydrodipicolinate + NADPH + H(+) [RHEA:35331]

Sub-pathway: LL-2,6-diaminopimelate from (S)-tetrahydrodipicolinate (succinylase route)
Step 1 of 3: 2,3,4,5-tetrahydropyridine-2,6-dicarboxylate N-succinyltransferase (EC 2.3.1.117). Genes: dapD (CRES_1467, F8DZK2)
  (S)-2,3,4,5-tetrahydrodipicolinate + succinyl-CoA + H2O = (S)-2-succinylamino-6-oxoheptanedioate + CoA [RHEA:17325]

Sub-pathway: DL-2,6-diaminopimelate from LL-2,6-diaminopimelate
Step 1 of 1: diaminopimelate epimerase (EC 5.1.1.7). Genes: dapF (CRES_1200, F8DXZ7)
  (2S,6S)-2,6-diaminopimelate = meso-2,6-diaminopimelate [RHEA:15393]

Sub-pathway: L-lysine from DL-2,6-diaminopimelate
Step 1 of 1: diaminopimelate decarboxylase (EC 4.1.1.20). Genes: lysA (CRES_1434, F8DZA2)
  meso-2,6-diaminopimelate + H(+) = L-lysine + CO2 [RHEA:15101]
